Pathway: Glycerophospholipid metabolism - Lachancea thermotolerans
KEGG pathway lth00564
Organism: Lachancea thermotolerans (Eukaryotes > Fungi > Ascomycetes > Saccharomycetes)
Genes are placed on KEGG's reference pathway by orthology. The organism may not use every step.
Class: Metabolism > Lipid metabolism

## Phosphatidylcholine (PC) biosynthesis, choline => PC (module M00090, complete in this genome)
1) Choline => Choline phosphate. ATP + Choline <=> ADP + Choline phosphate (R01021, EC 2.7.1.32). Catalysed by choline kinase: KLTH0G12210g.
2) Choline phosphate => CDP-choline. CTP + Choline phosphate <=> Diphosphate + CDP-choline (R01890, EC 2.7.7.15). Catalysed by choline-phosphate cytidylyltransferase: KLTH0B01584g.
3) CDP-choline => Phosphatidylcholine. CDP-choline + 1,2-Diacyl-sn-glycerol <=> CMP + Phosphatidylcholine (R01321, EC 2.7.8.2). Catalysed by diacylglycerol cholinephosphotransferase: KLTH0B05478g.

## Phosphatidylcholine (PC) biosynthesis, PE => PC (module M00091, complete in this genome)
1) Phosphatidylethanolamine => Phosphatidyl-N-methylethanolamine. S-Adenosyl-L-methionine + Phosphatidylethanolamine <=> S-Adenosyl-L-homocysteine + Phosphatidyl-N-methylethanolamine (R02056, EC 2.1.1.17). Catalysed by phosphatidylethanolamine/phosphatidyl-N-methylethanolamine N-methyltransferase: KLTH0B01122g; phosphatidylethanolamine N-methyltransferase: KLTH0D03982g.
2) Phosphatidyl-N-methylethanolamine => Phosphatidyl-N-dimethylethanolamine. S-Adenosyl-L-methionine + Phosphatidyl-N-methylethanolamine <=> S-Adenosyl-L-homocysteine + Phosphatidyl-N-dimethylethanolamine (R03424, EC 2.1.1.71). Catalysed by phosphatidylethanolamine/phosphatidyl-N-methylethanolamine N-methyltransferase: KLTH0B01122g.
3) Phosphatidyl-N-dimethylethanolamine => Phosphatidylcholine. S-Adenosyl-L-methionine + Phosphatidyl-N-dimethylethanolamine <=> S-Adenosyl-L-homocysteine + Phosphatidylcholine (R01320, EC 2.1.1.71). Catalysed by phosphatidylethanolamine/phosphatidyl-N-methylethanolamine N-methyltransferase: KLTH0B01122g.

## Phosphatidylethanolamine (PE) biosynthesis, PA => PS => PE (module M00093, complete in this genome)
1) Phosphatidate => CDP-diacylglycerol. CTP + Phosphatidate <=> Diphosphate + CDP-diacylglycerol (R01799, EC 2.7.7.41). Catalysed by phosphatidate cytidylyltransferase: KLTH0C08910g.
2) CDP-diacylglycerol => Phosphatidylserine. CDP-diacylglycerol + L-Serine <=> CMP + Phosphatidylserine (R01800, EC 2.7.8.8). Catalysed by CDP-diacylglycerol---serine O-phosphatidyltransferase: KLTH0G01936g.
3) Phosphatidylserine => Phosphatidylethanolamine. Phosphatidylserine <=> Phosphatidylethanolamine + CO2 (R02055, EC 4.1.1.65). Catalysed by phosphatidylserine decarboxylase: KLTH0B02442g, KLTH0B06798g.

## Further reactions
* Ethanolamine phosphate => CDP-ethanolamine. CTP + Ethanolamine phosphate <=> Diphosphate + CDP-ethanolamine (R02038, EC 2.7.7.14). Catalysed by ethanolamine-phosphate cytidylyltransferase: KLTH0E08712g.
* Phosphatidylcholine => Phosphatidate. Phosphatidylcholine + H2O <=> Phosphatidate + Choline (R01310, EC 3.1.4.4). Catalysed by phospholipase D1/2: KLTH0E15466g.
* Phosphatidate => 1,2-Diacyl-sn-glycerol. Phosphatidate + H2O <=> 1,2-Diacyl-sn-glycerol + Orthophosphate (R02239, EC 3.1.3.4). Catalysed by phosphatidate phosphatase LPIN: KLTH0F09812g; diacylglycerol diphosphate phosphatase / phosphatidate phosphatase: KLTH0F01760g, KLTH0G06490g.
* 1,2-Diacyl-sn-glycerol => Phosphatidate. CTP + 1,2-Diacyl-sn-glycerol <=> CDP + Phosphatidate (R09944, EC 2.7.1.174). Catalysed by diacylglycerol kinase (CTP): KLTH0H15356g.
* Phosphatidylcholine => 1-Acyl-sn-glycero-3-phosphocholine. Phosphatidylcholine + H2O <=> 1-Acyl-sn-glycero-3-phosphocholine + Fatty acid (R01315, EC 3.1.1.4). Catalysed by TAG lipase / steryl ester hydrolase / phospholipase A2 / LPA acyltransferase: KLTH0F18172g.
* 1-Acyl-sn-glycero-3-phosphocholine => Phosphatidylcholine. Acyl-CoA + 1-Acyl-sn-glycero-3-phosphocholine <=> CoA + Phosphatidylcholine (R01318, EC 2.3.1.23). Catalysed by lysophospholipid acyltransferase: KLTH0G15422g.
* 1-Acyl-sn-glycero-3-phosphocholine => sn-Glycero-3-phosphocholine. 1-Acyl-sn-glycero-3-phosphocholine + H2O <=> sn-Glycero-3-phosphocholine + Fatty acid (R02746, EC 3.1.1.5). Catalysed by lysophospholipid hydrolase: KLTH0D16060g.
* sn-Glycero-3-phosphocholine => sn-Glycerol 3-phosphate + Choline. sn-Glycero-3-phosphocholine + H2O <=> Choline + sn-Glycerol 3-phosphate (R01030, EC 3.1.4.46). Catalysed by glycerophosphodiester phosphodiesterase: KLTH0E13882g.
* sn-Glycerol 3-phosphate <=> Glycerone phosphate. sn-Glycerol 3-phosphate + NAD+ <=> Glycerone phosphate + NADH + H+ (R00842, EC 1.1.1.8). Catalysed by glycerol-3-phosphate dehydrogenase (NAD+): KLTH0F06622g.
* Acylglycerone phosphate => 1-Acyl-sn-glycerol 3-phosphate. 1-Acyl-sn-glycerol 3-phosphate + NADP+ <=> Acylglycerone phosphate + NADPH + H+ (R02756, EC 1.1.1.101). Catalysed by 1-acylglycerone phosphate reductase: KLTH0G09284g.
* 1-Acyl-sn-glycerol 3-phosphate => Phosphatidate. Phosphatidate + CoA <=> 1-Acyl-sn-glycerol 3-phosphate + Acyl-CoA (R02241, EC 2.3.1.51). Catalysed by lysophosphatidate acyltransferase: KLTH0D13772g; lysophospholipid acyltransferase: KLTH0G15422g; TAG lipase / steryl ester hydrolase / phospholipase A2 / LPA acyltransferase: KLTH0F18172g; 1-acylglycerol-3-phosphate O-acyltransferase: KLTH0F14454g.
* sn-Glycerol 3-phosphate <=> Glycerone phosphate. sn-Glycerol 3-phosphate + FAD <=> Glycerone phosphate + FADH2 (R00848, EC 1.1.5.3). Catalysed by glycerol-3-phosphate dehydrogenase: KLTH0E00836g.
* sn-Glycerol 3-phosphate => 1-Acyl-sn-glycerol 3-phosphate. sn-Glycerol 3-phosphate + Acyl-CoA <=> 1-Acyl-sn-glycerol 3-phosphate + CoA (R00851, EC 2.3.1.15). Catalysed by glycerol-3-phosphate O-acyltransferase / dihydroxyacetone phosphate acyltransferase: KLTH0E07458g, KLTH0F17160g.
* 2-Acyl-sn-glycero-3-phosphocholine => sn-Glycero-3-phosphocholine. 2-Acyl-sn-glycero-3-phosphocholine + H2O <=> sn-Glycero-3-phosphocholine + Fatty acid (R02747, EC 3.1.1.5). Catalysed by lysophospholipid hydrolase: KLTH0D16060g.
* Phosphatidylethanolamine => Phosphatidate. Phosphatidylethanolamine + H2O <=> Ethanolamine + Phosphatidate (R02051, EC 3.1.4.4). Catalysed by phospholipase D1/2: KLTH0E15466g.
* Phosphatidylethanolamine => 1-Acyl-sn-glycero-3-phosphoethanolamine. Phosphatidylethanolamine + H2O <=> 1-Acyl-sn-glycero-3-phosphoethanolamine + Fatty acid (R02053, EC 3.1.1.4). Catalysed by TAG lipase / steryl ester hydrolase / phospholipase A2 / LPA acyltransferase: KLTH0F18172g.
* 1-Acyl-sn-glycero-3-phosphoethanolamine => sn-Glycero-3-phosphoethanolamine. 1-Acyl-sn-glycero-3-phosphoethanolamine + H2O <=> Fatty acid + sn-Glycero-3-phosphoethanolamine (R03416, EC 3.1.1.5). Catalysed by lysophospholipid hydrolase: KLTH0D16060g.
* sn-Glycero-3-phosphoethanolamine => Ethanolamine + sn-Glycerol 3-phosphate. sn-Glycero-3-phosphoethanolamine + H2O <=> Ethanolamine + sn-Glycerol 3-phosphate (R01470, EC 3.1.4.46). Catalysed by glycerophosphodiester phosphodiesterase: KLTH0E13882g.
* 1-Acyl-sn-glycero-3-phosphoethanolamine => Phosphatidylethanolamine. Phosphatidylethanolamine + CoA <=> 1-Acyl-sn-glycero-3-phosphoethanolamine + Acyl-CoA (R04480, EC 2.3.1.23). Catalysed by lysophospholipid acyltransferase: KLTH0G15422g.
* 2-Acyl-sn-glycero-3-phosphoethanolamine => sn-Glycero-3-phosphoethanolamine. 2-Acyl-sn-glycero-3-phosphoethanolamine + H2O <=> Fatty acid + sn-Glycero-3-phosphoethanolamine (R03417, EC 3.1.1.5). Catalysed by lysophospholipid hydrolase: KLTH0D16060g.
* CDP-diacylglycerol => Phosphatidylglycerophosphate. CDP-diacylglycerol + sn-Glycerol 3-phosphate <=> CMP + Phosphatidylglycerophosphate (R01801, EC 2.7.8.5). Catalysed by CDP-diacylglycerol---glycerol-3-phosphate 3-phosphatidyltransferase: KLTH0H12430g.
* Phosphatidylglycerophosphate => Phosphatidylglycerol. Phosphatidylglycerophosphate + H2O <=> Phosphatidylglycerol + Orthophosphate (R02029, EC 3.1.3.27). Catalysed by phosphatidylglycerophosphatase: KLTH0E02508g.
* Phosphatidylglycerol => 1,2-Diacyl-sn-glycerol + 1,2-Diacyl-sn-glycerol. Phosphatidylglycerol + H2O <=> 1,2-Diacyl-sn-glycerol + sn-Glycerol 3-phosphate (R02027, EC 3.1.4.-). Catalysed by phosphatidylglycerol phospholipase C: KLTH0H04114g.
* CDP-diacylglycerol + Phosphatidylglycerol => Cardiolipin. Phosphatidylglycerol + CDP-diacylglycerol <=> Cardiolipin + CMP (R02030, EC 2.7.8.41). Catalysed by cardiolipin synthase (CMP-forming): KLTH0H02002g.
* Cardiolipin => Monolysocardiolipin. Cardiolipin + H2O <=> Monolysocardiolipin + Fatty acid (R09038, EC 3.1.1.-). Catalysed by cardiolipin-specific phospholipase: KLTH0C01254g, KLTH0E13948g.
* Monolysocardiolipin => Cardiolipin. Acyl-CoA + Monolysocardiolipin <=> CoA + Cardiolipin (R09037, EC 2.3.1.-). Catalysed by monolysocardiolipin acyltransferase: KLTH0F14476g.
* CDP-diacylglycerol => 1-Phosphatidyl-D-myo-inositol. CDP-diacylglycerol + myo-Inositol <=> CMP + 1-Phosphatidyl-D-myo-inositol (R01802, EC 2.7.8.11). Catalysed by CDP-diacylglycerol--inositol 3-phosphatidyltransferase: KLTH0E05610g.
* 1-Acylglycerophosphoinositol => 1-Phosphatidyl-D-myo-inositol. Acyl-CoA + 1-Acylglycerophosphoinositol <=> CoA + 1-Phosphatidyl-D-myo-inositol (R09034, EC 2.3.1.-). Catalysed by lysophospholipid acyltransferase: KLTH0G15422g.
* 1-Acyl-sn-glycero-3-phosphoserine => Phosphatidylserine. Acyl-CoA + 1-Acyl-sn-glycero-3-phosphoserine <=> CoA + Phosphatidylserine (R09035, EC 2.3.1.-). Catalysed by lysophospholipid acyltransferase: KLTH0G15422g.
* 1-Acyl-sn-glycero-3-phosphoglycerol => Phosphatidylglycerol. Acyl-CoA + 1-Acyl-sn-glycero-3-phosphoglycerol <=> CoA + Phosphatidylglycerol (R09036, EC 2.3.1.-). Catalysed by lysophospholipid acyltransferase: KLTH0G15422g.

## Other genes on the map
* KLTH0C10670g: lysophospholipase [K13333; EC 3.1.1.5]

## Modules complete in this genome
* Phosphatidylcholine (PC) biosynthesis, choline => PC (M00090)
* Phosphatidylcholine (PC) biosynthesis, PE => PC (M00091)
* Phosphatidylethanolamine (PE) biosynthesis, PA => PS => PE (M00093)
